Organism: Viridibacillus arenosi FSL R5-213. Proteins placed by automatic annotation (unreviewed entries).

Sub-pathway: 4-methyl-5-(2-phosphoethyl)-thiazole from 5-(2-hydroxyethyl)-4-methylthiazole
Step 1 of 1: hydroxyethylthiazole kinase (EC 2.7.1.50). Genes: thiM (C176_13802, W4ER21)
  5-(2-hydroxyethyl)-4-methylthiazole + ATP = 4-methyl-5-(2-phosphooxyethyl)-thiazole + ADP + H(+) [RHEA:24212]

Sub-pathway: thiamine phosphate from 4-amino-2-methyl-5-diphosphomethylpyrimidine and 4-methyl-5-(2-phosphoethyl)-thiazole
Step 1 of 1: thiamine phosphate synthase (EC 2.5.1.3). Genes: thiE (C176_13812, W4ER00)
  2-(2-carboxy-4-methylthiazol-5-yl)ethyl phosphate + 4-amino-2-methyl-5-(diphosphooxymethyl)pyrimidine + 2 H(+) = thiamine phosphate + CO2 + diphosphate [RHEA:47848]
  4-methyl-5-(2-phosphooxyethyl)-thiazole + 4-amino-2-methyl-5-(diphosphooxymethyl)pyrimidine + H(+) = thiamine phosphate + diphosphate [RHEA:22328]
  2-[(2R,5Z)-2-carboxy-4-methylthiazol-5(2H)-ylidene]ethyl phosphate + 4-amino-2-methyl-5-(diphosphooxymethyl)pyrimidine + 2 H(+) = thiamine phosphate + CO2 + diphosphate [RHEA:47844]

Not placed at a step:
Member: tRNA uracil 4-sulfurtransferase (EC 2.8.1.4). Genes: thiI (C176_16557, W4EPV3)
  [ThiI sulfur-carrier protein]-S-sulfanyl-L-cysteine + a uridine in tRNA + 2 reduced [2Fe-2S]-[ferredoxin] + ATP + H(+) = [ThiI sulfur-carrier protein]-L-cysteine + a 4-thiouridine in tRNA + 2 oxidized [2Fe-2S]-[ferredoxin] + AMP + diphosphate [RHEA:24176]
  [ThiS sulfur-carrier protein]-C-terminal Gly-Gly-AMP + S-sulfanyl-L-cysteinyl-[cysteine desulfurase] + AH2 = [ThiS sulfur-carrier protein]-C-terminal-Gly-aminoethanethioate + L-cysteinyl-[cysteine desulfurase] + A + AMP + 2 H(+) [RHEA:43340]
Member: aminopyrimidine aminohydrolase (EC 3.5.99.2). Genes: C176_13797 (W4ESJ9)
  4-amino-5-aminomethyl-2-methylpyrimidine + H2O = 4-amino-5-hydroxymethyl-2-methylpyrimidine + NH4(+) [RHEA:31799]
  thiamine + H2O = 5-(2-hydroxyethyl)-4-methylthiazole + 4-amino-5-hydroxymethyl-2-methylpyrimidine + H(+) [RHEA:17509]

Pathway: thiamine diphosphate biosynthesis (cofactor biosynthesis) in Viridibacillus arenosi FSL R5-213.
